Protein homeostasis > protein quality control > smallHsp holdase chaperone activities > class-M-I protein
Brachypodium distachyon, MapMan bin assignment (PLAZA 5.0)

Identifier: 19.1.8.8
Parent bin: Protein homeostasis > protein quality control > smallHsp holdase chaperone activities

Genes assigned to this bin (1):
- LOC100843879 (24.1 kDa heat shock protein, mitochondrial)
